Glutathione biosynthesis in Muntiacus muntjak

Class: Sulfur metabolism. Proteins placed by automatic annotation (unreviewed entries).

Sub-pathway: glutathione from L-cysteine and L-glutamate
Step 1 of 2: glutamate--cysteine ligase (EC 6.3.2.2). Genes: FD754_010862 (A0A5N3X2R2)
  L-cysteine + L-glutamate + ATP = gamma-L-glutamyl-L-cysteine + ADP + phosphate + H(+) [RHEA:13285]
Step 2 of 2: glutathione synthase (EC 6.3.2.3). Genes: FD754_012631 (A0A5N3VF97)
  gamma-L-glutamyl-L-cysteine + glycine + ATP = glutathione + ADP + phosphate + H(+) [RHEA:13557]

Not placed at a step:
Other members. Genes: FD754_003381 (A0A5N3WEW8)
